Organism: Elaeis guineensis
Source: MapMan bin assignment (PLAZA 5.0)

Genes assigned to this bin (4):
p5.00_sc00058_p0093, p5.00_sc00004_p0290, p5.00_sc00001_p0624, p5.00_sc00161_p0014

MapMan bin: Lipid metabolism > sphingolipid biosynthesis > sphingosine transfer protein
Identifier: 5.4.7
Parent bin: Lipid metabolism > sphingolipid biosynthesis
